Carbohydrate-active enzymes of one genome, by CAZy family (locus or protein name [GenBank protein]).
Glycoside Hydrolases (GH) in 27 proteins; GlycosylTransferases (GT) in 50 proteins; Carbohydrate Esterases (CE) in 6 proteins; Carbohydrate-Binding Modules (CBM) in 8 proteins

GH2 (1): CMPELA_19025 [XYI59965.1]
GH3 (1): CMPELA_12890 (NagZ) [XYI58771.1]
GH13 (3): CMPELA_26930 (TreS) [XYI61527.1]; CMPELA_26925 (AmyA) [XYI61526.1]; CMPELA_26960 (TreY) [XYI61533.1]
GH15 (1): CMPELA_02155 (Sga1) [XYI56683.1]
GH23 (7): CMPELA_01255 (MltE) [XYI56505.1]; CMPELA_05000 (MltE) [XYI57242.1]; CMPELA_16365 (MltE) [XYI59457.1]; CMPELA_03535 (MltF) [XYI56955.1]; CMPELA_13465 (MltE) [XYI58885.1]; CMPELA_14440 [XYI59077.1]; CMPELA_12490 (MltF) [XYI58697.1]
GH37 (1): CMPELA_29610 (TreF) [XYI62060.1]
GH73 (1): CMPELA_20320 (FlgJ) [XYI60218.1]
GH77 (1): CMPELA_26945 (MalQ) [XYI61530.1]
GH87 (1): CMPELA_09425 [XYI58103.1]
GH102 (1): CMPELA_16725 (MltA) [XYI59523.1]
GH103 (1): CMPELA_04070 (MltB) [XYI57060.1]
GH104 (1): CMPELA_25690 [XYI61281.1]
GH114 (1): CMPELA_16975 [XYI59573.1]
GH166+CE21 (1): CMPELA_30155 [XYI62169.1]
GH186 (2): CMPELA_25270 (MdoG) [XYI61197.1]; CMPELA_27750 [XYI61689.1]
GT1 (1): CMPELA_00485 (YjiC) [XYI56351.1]
GT2 (11): CMPELA_09395 [XYI58097.1]; CMPELA_03645 (WcaA) [XYI56977.1]; CMPELA_27435 (WcaA) [XYI61626.1]; CMPELA_27335 (WcaA) [XYI61606.1]; CMPELA_29970 (HpnB) [XYI62132.1]; CMPELA_19145 (WcaE) [XYI59989.1]; CMPELA_25275 (MdoH) [XYI61198.1]; CMPELA_09390 [XYI58096.1]; CMPELA_22970 (BcsA) [XYI60740.1]; CMPELA_04550 (WcaA) [XYI57156.1]; CMPELA_14620 [XYI59112.1]
GT4 (13): CMPELA_04545 (RfaB) [XYI57155.1]; CMPELA_19090 [XYI59978.1]; CMPELA_09405 [XYI58099.1]; CMPELA_14585 [XYI59105.1]; CMPELA_14595 [XYI59107.1]; CMPELA_05190 (MgtA) [XYI57278.1]; CMPELA_20460 (SenB) [XYI60246.1]; CMPELA_30130 (PelF) [XYI62164.1]; CMPELA_19070 [XYI59974.1]; CMPELA_14560 (RfaB) (fragment) [XYI59100.1]; CMPELA_09400 [XYI58098.1]; CMPELA_14640 [XYI59116.1]; CMPELA_14635 [XYI59115.1]
GT4+GT4 (1): CMPELA_14655 [XYI59119.1]
GT9 (3): CMPELA_04565 (WaaC) [XYI57159.1]; CMPELA_14570 (WaaC) [XYI59102.1]; CMPELA_02820 (WaaF) [XYI56812.1]
GT19 (1): CMPELA_10325 (LpxB) [XYI58283.1]
GT20 (1): CMPELA_02160 (OtsA) [XYI56684.1]
GT21 (1): CMPELA_29990 (HpnI) [XYI62136.1]
GT25 (1): CMPELA_04555 [XYI57157.1]
GT28 (1): CMPELA_16515 (MurG) [XYI59486.1]
GT30 (1): CMPELA_14565 (WaaA) [XYI59101.1]
GT35 (1): CMPELA_26950 (GlgP) [XYI61531.1]
GT51 (7): CMPELA_29875 (MrcA) [XYI62113.1]; CMPELA_18565 (PbpC) [XYI59874.1]; CMPELA_28980 (MrcA) [XYI61935.1]; CMPELA_15965 (MtgA) [XYI59378.1]; CMPELA_29285 (MrcA) [XYI61996.1]; CMPELA_17375 (MrcA) [XYI59650.1]; CMPELA_03345 (MrcA) [XYI56917.1]
GT83 (2): CMPELA_07175 [XYI57666.1]; CMPELA_27320 (ArnT) [XYI61603.1]
GT104 (1): CMPELA_12880 (EarP) [XYI58769.1]
GT119 (2): CMPELA_16520 (FtsW) [XYI59487.1]; CMPELA_00590 (RodA) [XYI56372.1]
GT121 (2): CMPELA_14555 [XYI59099.1]; CMPELA_02780 (RfaL) [XYI56804.1]
CE4 (3): CMPELA_27470 (Cda1) [XYI61633.1]; CMPELA_05080 [XYI57257.1]; CMPELA_31530 [XYI62443.1]
CE9 (1): CMPELA_01590 (NagA) [XYI56571.1]
CE11 (1): CMPELA_16480 (LpxC) [XYI59479.1]
CBM48+GH13 (3): CMPELA_26935 (GlgB) [XYI61528.1]; CMPELA_26940 (GlgX) [XYI61529.1]; CMPELA_26955 (TreZ) [XYI61532.1]
CBM50 (5): CMPELA_05250 (LysM) [XYI57290.1]; CMPELA_05890 [XYI57416.1]; CMPELA_30115 (FecR) [XYI62161.1]; CMPELA_18700 (XkdP) [XYI59900.1]; CMPELA_12020 [XYI58612.1]

The entry described above is Cupriavidus necator ATCC 25207.